MapMan bin: DNA damage response > homologous recombination repair (HR) > single-strand annealing (SSA) pathway
Species: Tripterygium wilfordii
Database: MapMan bin assignment (PLAZA 5.0)
Identifier: 14.3.8
Parent bin: DNA damage response > homologous recombination repair (HR)
Child terms with annotated genes: DNA damage response > homologous recombination repair (HR) > single-strand annealing (SSA) pathway > protein factor (RAD51B) (2); DNA damage response > homologous recombination repair (HR) > single-strand annealing (SSA) pathway > protein factor (RAD51D) (1)

DNA damage response > homologous recombination repair (HR) > single-strand annealing (SSA) pathway > protein factor (RAD51B) (2):
TWI14G0061 TWI75G0177

DNA damage response > homologous recombination repair (HR) > single-strand annealing (SSA) pathway > protein factor (RAD51D) (1):
TWI79G0955
